Cationic antimicrobial peptide (CAMP) resistance - Antarctobacter heliothermus
KEGG pathway aht01503
Organism: Antarctobacter heliothermus (Prokaryotes > Bacteria > Alphaproteobacteria > Antarctobacter)
Derived from the reference map by orthology, which does not show that the pathway is active here.
Class: Human Diseases > Drug resistance: antimicrobial

[Interactions and regulation (reference wiring, genes placed by orthology)]
  ltxA group (ltxA, prtC, ANTHELSMS3_03991 [prtC], ANTHELSMS3_03992 [prtC], ANTHELSMS3_03993 [prtC], ANTHELSMS3_03994 [prtC], ANTHELSMS3_04708 [prtC], ANTHELSMS3_04709 [prtC], ANTHELSMS3_04710 [prtC], ANTHELSMS3_04712 [prtC], ANTHELSMS3_04713 [prtC], ANTHELSMS3_04711 [prtC], ANTHELSMS3_01943 [prtC], ANTHELSMS3_00430 [prtC], ANTHELSMS3_03643 [prtC], ANTHELSMS3_00550 [prtC]) inhibits LL-37.
  ttgA binds acrB.
  The complex of ttgA + acrB binds bepC.
  lpxA activates KDO2-lipid A.

[Genes]
  ANTHELSMS3_03991: leukotoxin [K01406; EC 3.4.24.40]
  ANTHELSMS3_03992: leukotoxin [K01406; EC 3.4.24.40]
  ANTHELSMS3_03993: leukotoxin [K01406; EC 3.4.24.40]
  ANTHELSMS3_03994: leukotoxin [K01406; EC 3.4.24.40]
  ltxA (ANTHELSMS3_04707): leukotoxin [K01406; EC 3.4.24.40]
  ANTHELSMS3_04708: leukotoxin [K01406; EC 3.4.24.40]
  ANTHELSMS3_04709: leukotoxin [K01406; EC 3.4.24.40]
  ANTHELSMS3_04710: leukotoxin [K01406; EC 3.4.24.40]
  ANTHELSMS3_04712: leukotoxin [K01406; EC 3.4.24.40]
  ANTHELSMS3_04713: leukotoxin [K01406; EC 3.4.24.40]
  ANTHELSMS3_04711: leukotoxin [K01406; EC 3.4.24.40]
  ANTHELSMS3_01943: leukotoxin [K01406; EC 3.4.24.40]
  prtC (ANTHELSMS3_03542): serralysin C [K01406; EC 3.4.24.40]
  ANTHELSMS3_00430: leukotoxin [K01406; EC 3.4.24.40]
  ANTHELSMS3_03643: bifunctional hemolysin/adenylate cyclase [K01406; EC 3.4.24.40]
  ANTHELSMS3_00550: bifunctional hemolysin/adenylate cyclase [K01406; EC 3.4.24.40]
  amiA (ANTHELSMS3_03218): N-acetylmuramoyl-L-alanine amidase AmiA [K01448; EC 3.5.1.28]
  ANTHELSMS3_04255: SH3 domain-containing protein [K01448; EC 3.5.1.28]
  ANTHELSMS3_04237: periplasmic serine endoprotease DegP [K04771; EC 3.4.21.107]
  ttgA (ANTHELSMS3_03869): toluene efflux pump periplasmic linker protein TtgA [K03585]
  acrB (ANTHELSMS3_03868): multidrug efflux pump subunit AcrB [K18138]
  bepC (ANTHELSMS3_02610): outer membrane efflux protein BepC [K12340]
  lpxA (ANTHELSMS3_03606): acyl-[acyl-carrier-protein]--UDP-N-acetylglucosamine O-acyltransferase [K00677; EC 2.3.1.129]
